L-leucine biosynthesis in Nocardioides zeae

Class: Amino-acid biosynthesis. Proteins placed by automatic annotation (unreviewed entries).

Sub-pathway: L-leucine from 3-methyl-2-oxobutanoate
Step 1 of 4: 2-isopropylmalate synthase (EC 2.3.3.13). Genes: leuA (G3T38_01055, A0A6P0HF12)
  3-methyl-2-oxobutanoate + acetyl-CoA + H2O = (2S)-2-isopropylmalate + CoA + H(+) [RHEA:21524]
Step 2 of 4: 3-isopropylmalate dehydratase (EC 4.2.1.33). Genes: leuC (G3T38_17330, A0A6P0HMV1), leuD (G3T38_17335, A0A6P0HP00)
  (2R,3S)-3-isopropylmalate = (2S)-2-isopropylmalate [RHEA:32287]
Step 3 of 4: 3-isopropylmalate dehydrogenase (EC 1.1.1.85). Genes: leuB (G3T38_17840, A0A6P0HND9)
  (2R,3S)-3-isopropylmalate + NAD(+) = 4-methyl-2-oxopentanoate + CO2 + NADH [RHEA:32271]
Step 4 of 4: branched-chain-amino-acid transaminase (EC 2.6.1.42). Genes: G3T38_17835 (A0A6P0HS62)
  L-leucine + 2-oxoglutarate = 4-methyl-2-oxopentanoate + L-glutamate [RHEA:18321]
  L-valine + 2-oxoglutarate = 3-methyl-2-oxobutanoate + L-glutamate [RHEA:24813]
  L-isoleucine + 2-oxoglutarate = (S)-3-methyl-2-oxopentanoate + L-glutamate [RHEA:24801]
